Pathway: Mismatch repair - Ichthyobacterium seriolicida
KEGG pathway ise03430
Organism: Ichthyobacterium seriolicida (Prokaryotes > Bacteria > Bacteroidota > Ichthyobacterium)
Projected from a reference pathway through KEGG orthologs, so not all of it need apply to this organism.
Only part of this genome's gene assignments is listed here.
Class: Genetic Information Processing > Replication and repair

[Genes]
- JBKA6_1209: DNA polymerase III delta subunit [K02340; EC 2.7.7.7]
- JBKA6_0510: ATP-dependent DNA helicase [K03657; EC 5.6.2.4]
